Pathway: Phosphotransferase system (PTS) - Streptomyces olivoreticuli
KEGG pathway sov02060
Organism: Streptomyces olivoreticuli (Prokaryotes > Bacteria > Actinomycetota > Streptomyces)
Projected from a reference pathway through KEGG orthologs, so not all of it need apply to this organism.
Class: Environmental Information Processing > Membrane transport

Interactions and regulation (reference wiring, genes placed by orthology)
* ptsP activates QZH56_07530 [ptsH] by phosphorylation.
* QZH56_07530 [ptsH] activates QZH56_31205 [crr], QZH56_23045 [nagE]/QZH56_23050 [nagE], QZH56_13345 [scrA] and QZH56_22355 [manP] by phosphorylation.
* QZH56_31205 [crr] is linked to D-Glucose 6-phosphate (relation type not given).
* QZH56_23045 [nagE]/QZH56_23050 [nagE] is linked to N-Acetyl-D-glucosamine 6-phosphate (relation type not given).
* QZH56_31205 [crr] is linked to Maltose 6'-phosphate/D-Glucose 6-phosphate (relation type not given).
* QZH56_13345 [scrA] is linked to Sucrose 6-phosphate (relation type not given).
* QZH56_31205 [crr] is linked to Arbutin 6-phosphate/Salicin 6-phosphate/6-Phospho-beta-D-glucosyl-(1,4)-D-glucose (relation type not given).
* QZH56_31205 [crr] is linked to N-Acetylmuramic acid 6-phosphate (relation type not given).
* QZH56_31205 [crr] is linked to alpha,alpha'-Trehalose 6-phosphate (relation type not given).
* QZH56_22355 [manP] activates D-Mannose 6-phosphate by phosphorylation.
* QZH56_07530 [ptsH] activates QZH56_21345 [fruA] by phosphorylation.
* D-Glucose is linked to QZH56_31205 [crr] (relation type not given).
* pfkB is linked to beta-D-Fructose 1,6-bisphosphate (relation type not given).
* N-Acetyl-D-glucosamine is linked to QZH56_23045 [nagE]/QZH56_23050 [nagE] (relation type not given).
* Maltose/D-Glucose is linked to QZH56_31205 [crr] (relation type not given).
* Sucrose is linked to QZH56_13345 [scrA] (relation type not given).
* Arbutin/Salicin/Cellobiose is linked to QZH56_31205 [crr] (relation type not given).
* alpha,alpha-Trehalose is linked to QZH56_31205 [crr] (relation type not given).
* N-Acetylmuramate is linked to QZH56_31205 [crr] (relation type not given).
* D-Mannose activates QZH56_22355 [manP] by phosphorylation.

Genes
* ptsP (QZH56_31200): phosphoenolpyruvate--protein phosphotransferase [K08483; EC 2.7.3.9]
* QZH56_07530: HPr family phosphocarrier protein [K02784]
* QZH56_31205: PTS glucose transporter subunit IIA [K02777; EC 2.7.1.-]
* QZH56_23045: PTS transporter subunit EIIC [K02804; EC 2.7.1.193]
* QZH56_23050: PTS transporter subunit EIIC [K02804; EC 2.7.1.193]
* QZH56_13345: PTS transporter subunit EIIC [K02810; EC 2.7.1.211]
* QZH56_22355: fructose-specific PTS transporter subunit EIIC [K25814; EC 2.7.1.191]
* QZH56_21345: fructose-specific PTS transporter subunit EIIC [K02770; EC 2.7.1.202]
* pfkB (QZH56_21350): 1-phosphofructokinase [K00882; EC 2.7.1.56]
